L-phenylalanine degradation in Aquibium oceanicum

Class: Amino-acid degradation. Proteins placed by automatic annotation (unreviewed entries).

Sub-pathway: acetoacetate and fumarate from L-phenylalanine
Step 4 of 6: homogentisate 1,2-dioxygenase (EC 1.13.11.5). Genes: hmgA (BSQ44_02505, A0A1L3SLU3)
  homogentisate + O2 = 4-maleylacetoacetate + H(+) [RHEA:15449]
